One subsystem of AGORA2 Clostridium aerotolerans DSM 5434, a genome-scale metabolic model of Clostridium aerotolerans DSM 5434, version 2.01: 13 reactions and 19 genes.

1. aconitase (half-reaction A, Citrate hydro-lyase), EC 4.2.1.3
   Citrate <-> cis-Aconitate + Water  (cytosol)
   Genes: T546_RS0103620 and unknown gene

2. aconitase (half-reaction B, Isocitrate hydro-lyase), EC 4.2.1.3
   cis-Aconitate + Water <-> Isocitrate  (cytosol)
   Genes: unknown gene and T546_RS0103620

3. Citrate Lyase, EC 4.1.3.6
   Citrate -> Acetate + Oxaloacetate  (cytosol)
   Genes: (T546_RS0102445 or T546_RS0114350) or (T546_RS0102450 or T546_RS0114355) or (T546_RS0102440 or T546_RS0114345)

4. Oxaloacetate synthase, reversible, EC 2.3.3.1, 2.3.3.3, 4.1.3.7
   Citrate + Coenzyme A + proton <-> Acetyl-CoA + Water + Oxaloacetate  (cytosol)
   Genes: T546_RS0108495

5. phosphoenolpyruvate carboxykinase, EC 4.1.1.49
   ATP + Oxaloacetate <-> ADP + Carbon dioxide + Phosphoenolpyruvate  (cytosol)
   Genes: T546_RS0105065

6. 2-oxoglutarate synthase (rev), EC 1.2.7.3
   Carbon dioxide + Reduced ferredoxin + Succinyl-CoA <-> 2-Oxoglutarate + Coenzyme A + Oxidized ferredoxin + proton  (cytosol)
   Genes: T546_RS0101255 or T546_RS0101260

7. succinate dehyrdogenase, EC 1.3.99.1
   Flavin adenine dinucleotide reduced + Ubiquinone-8 <-> Flavin adenine dinucleotide oxidized + Ubiquinol-8  (cytosol)
   Genes: unknown gene and T546_RS0109535

8. fumarate reductase, EC 1.3.99.1
   Fumarate + Menaquinol 8 -> Menaquinone 8 + Succinate  (cytosol)
   Genes: T546_RS0109535 or unknown genes and (T546_RS0100880 or T546_RS23140 or T546_RS0110790 or T546_RS0113095 or T546_RS0100510) and unknown genes and T546_RS0109535)

9. succinate dehydrogenase, EC 1.3.5.2
   Flavin adenine dinucleotide oxidized + Succinate <-> Flavin adenine dinucleotide reduced + Fumarate  (cytosol)
   Genes: (T546_RS0109535 and unknown genes or (T546_RS0100510 or T546_RS0113095 or T546_RS0110790 or T546_RS0100880 or T546_RS23140)

10. fumarate reductase, EC 1.3.99.1
   2-Demethylmenaquinol 8 + Fumarate -> 2-Demethylmenaquinone 8 + Succinate  (cytosol)
   Genes: T546_RS0109535 or unknown genes and (T546_RS0113095 or T546_RS0110790 or T546_RS0100510 or T546_RS0100880 or T546_RS23140) and unknown genes and T546_RS0109535)

11. succinate dehydrogenase (irreversible), EC 1.3.5.2
   Ubiquinone-8 + Succinate -> Fumarate + Ubiquinol-8  (cytosol)
   Genes: T546_RS0109535 or unknown genes and (T546_RS0113095 or T546_RS0110790 or T546_RS0100510 or T546_RS0100880 or T546_RS23140) and unknown genes and T546_RS0109535)

12. fumarate reductase, EC 1.3.99.1
   Fumarate + Ubiquinol-8 -> Ubiquinone-8 + Succinate  (cytosol)

13. Fumarase, EC 4.2.1.2
   Fumarate + Water <-> L-malate  (cytosol)
   Genes: T546_RS0119085 or T546_RS0119080

Subsystem: Citric acid cycle